L-leucine biosynthesis in Moniliophthora roreri MCA 2997

Class: Amino-acid biosynthesis. Proteins placed by automatic annotation (unreviewed entries).

Sub-pathway: L-leucine from 3-methyl-2-oxobutanoate
Step 2 of 4: 3-isopropylmalate dehydratase (EC 4.2.1.33). Genes: Moror_17609 (V2XY09)
  (2R,3S)-3-isopropylmalate = (2S)-2-isopropylmalate [RHEA:32287]
Step 3 of 4: 3-isopropylmalate dehydrogenase (EC 1.1.1.85). Genes: Moror_13918 (V2XMV3)
  (2R,3S)-3-isopropylmalate + NAD(+) = 4-methyl-2-oxopentanoate + CO2 + NADH [RHEA:32271]
